Ubiquinone and other terpenoid-quinone biosynthesis - Pseudomonas fortuita
KEGG pathway pfou00130
Organism: Pseudomonas fortuita (Prokaryotes > Bacteria > other Gammaproteobacteria > Pseudomonas)
Genes are placed on KEGG's reference pathway by orthology. The organism may not use every step.
Class: Metabolism > Metabolism of cofactors and vitamins

Ubiquinone (UQ), also called coenzyme Q, and plastoquinone (PQ) are electron carriers in oxidative phosphorylation and photosynthesis, respectively. The quinoid nucleus of ubiquinone is derived from the shikimate pathway; 4-hydroxybenzoate is directly formed from chorismate in bacteria, while it can be formed from either chorismate or tyrosine in yeast. The following biosynthesis of terpenoid moiety involves reactions of prenylation, decarboxylation, and three hydroxylations alternating with three methylations. The order of these reactions are somewhat different between bacteria and yeast. Phylloquinone (vitamin K1), menaquinone (vitamin K2), and tocopherol (vitamin E) are fat-soluble vitamins. Phylloquinone is a compound present in all photosynthetic plants serving as a cofactor for photosystem I-mediated electron transport. Menaquinone is an obligatory component of the electron-transfer pathway in bacteria.

Ubiquinone biosynthesis, prokaryotes, chorismate (+ polyprenyl-PP) => ubiquinol (module M00117, complete in this genome)
1. Chorismate <=> 4-Hydroxybenzoate. 4-Hydroxybenzoate + Pyruvate <=> Chorismate (R01302, EC 4.1.3.40). Catalysed by chorismate lyase: OZ911_28345.
2. 4-Hydroxybenzoate + all-trans-Polyprenyl diphosphate => 4-Hydroxy-3-polyprenylbenzoate. all-trans-Polyprenyl diphosphate + 4-Hydroxybenzoate <=> 4-Hydroxy-3-polyprenylbenzoate + Diphosphate (R05000, EC 2.5.1.39). Catalysed by 4-hydroxybenzoate polyprenyltransferase: ubiA (OZ911_28350).
3. 4-Hydroxy-3-polyprenylbenzoate => 2-Polyprenylphenol. 2-Polyprenylphenol + CO2 <=> 4-Hydroxy-3-polyprenylbenzoate (R04985, EC 4.1.1.98). Catalysed by 4-hydroxy-3-polyprenylbenzoate decarboxylase: ubiD (OZ911_27855); flavin prenyltransferase: ubiX (OZ911_02965).
4. 2-Polyprenylphenol => 2-Polyprenyl-6-hydroxyphenol. 2-Polyprenylphenol + NADPH + H+ + Oxygen <=> 2-Polyprenyl-6-hydroxyphenol + NADP+ + H2O (R08768, EC 1.14.13.240). Catalysed by 2-polyprenylphenol 6-hydroxylase: OZ911_27765.
5. 2-Polyprenyl-6-hydroxyphenol => 2-Polyprenyl-6-methoxyphenol. 2-Polyprenyl-6-hydroxyphenol + S-Adenosyl-L-methionine <=> 2-Polyprenyl-6-methoxyphenol + S-Adenosyl-L-homocysteine (R08769, EC 2.1.1.222). Catalysed by 2-polyprenyl-6-hydroxyphenyl methylase / 3-demethylubiquinone-9 3-methyltransferase: OZ911_06410.
6. 2-Polyprenyl-6-methoxyphenol => 2-Methoxy-6-all-trans-polyprenyl-1,4-benzoquinol. 2-Polyprenyl-6-methoxyphenol + Oxygen <=> 2-Methoxy-6-all-trans-polyprenyl-1,4-benzoquinol + H2O (R12658, EC 1.14.13.-). Catalysed by 2-octaprenyl-6-methoxyphenol hydroxylase: ubiH (OZ911_27775).
7. 2-Methoxy-6-all-trans-polyprenyl-1,4-benzoquinol => 5-Methoxy-2-methyl-3-(all-trans-polyprenyl)benzene-1,4-diol. S-Adenosyl-L-methionine + 2-Methoxy-6-all-trans-polyprenyl-1,4-benzoquinol <=> S-Adenosyl-L-homocysteine + 5-Methoxy-2-methyl-3-(all-trans-polyprenyl)benzene-1,4-diol (R09737, EC 2.1.1.201). Catalysed by demethylmenaquinone methyltransferase / 2-methoxy-6-polyprenyl-1,4-benzoquinol methylase: ubiE (OZ911_26715).
8. 5-Methoxy-2-methyl-3-(all-trans-polyprenyl)benzene-1,4-diol => 3-Demethylubiquinol. 5-Methoxy-2-methyl-3-(all-trans-polyprenyl)benzene-1,4-diol + Reduced acceptor + Oxygen <=> 3-Demethylubiquinol + Acceptor + H2O (R12067, EC 1.14.99.60). Catalysed by 3-demethoxyubiquinol 3-hydroxylase: coq7 (OZ911_02320).
9. 3-Demethylubiquinol => Ubiquinol. S-Adenosyl-L-methionine + 3-Demethylubiquinol <=> S-Adenosyl-L-homocysteine + Ubiquinol (R12657, EC 2.1.1.64). Catalysed by 2-polyprenyl-6-hydroxyphenyl methylase / 3-demethylubiquinone-9 3-methyltransferase: OZ911_06410.

Further reactions
- Demethylmenaquinol => Menaquinol. Demethylmenaquinol + S-Adenosyl-L-methionine <=> Menaquinol + S-Adenosyl-L-homocysteine (R09736, EC 2.1.1.163). Catalysed by demethylmenaquinone methyltransferase / 2-methoxy-6-polyprenyl-1,4-benzoquinol methylase: ubiE.
- Phylloquinone => Phylloquinol. Phylloquinone + NADH + H+ <=> Phylloquinol + NAD+ (R03816, EC 1.6.5.2). Catalysed by NAD(P)H dehydrogenase (quinone): OZ911_10305, OZ911_17025; NAD(P)H dehydrogenase (quinone): wrbA (OZ911_05845).
- Links 2-Polyprenyl-3-methyl-6-methoxy-1,4-benzoquinone and 2-Polyprenyl-3-methyl-5-hydroxy-6-methoxy-1,4-benzoquinone. 2-Polyprenyl-3-methyl-6-methoxy-1,4-benzoquinone + Reduced acceptor + Oxygen <=> 2-Polyprenyl-3-methyl-5-hydroxy-6-methoxy-1,4-benzoquinone + Acceptor + H2O (R08775, EC 1.14.13.-). Catalysed by 3-demethoxyubiquinol 3-hydroxylase: coq7.
- Menaquinone => Menaquinol. Menaquinone + H+ + NADH <=> Menaquinol + NAD+ (R02964, EC 1.6.5.2). Catalysed by NAD(P)H dehydrogenase (quinone): OZ911_10305, OZ911_17025; NAD(P)H dehydrogenase (quinone): wrbA.
- 3-(4-Hydroxyphenyl)pyruvate => Homogentisate. 3-(4-Hydroxyphenyl)pyruvate + Oxygen <=> Homogentisate + CO2 (R02521, EC 1.13.11.27). Catalysed by 4-hydroxyphenylpyruvate dioxygenase: hppD (OZ911_13485).
- 4-Hydroxybenzoyl-CoA => 4-Hydroxybenzoate. 4-Hydroxybenzoyl-CoA + H2O <=> 4-Hydroxybenzoate + CoA (R01301, EC 3.1.2.23). Catalysed by 4-hydroxybenzoyl-CoA thioesterase: ybgC (OZ911_22050).
- 2-Polyprenyl-6-methoxyphenol + Oxygen <=> 2-Polyprenyl-6-methoxy-1,4-benzoquinone + H2O (R08773, EC 1.14.13.-). Catalysed by 2-octaprenyl-6-methoxyphenol hydroxylase: ubiH.
- 2-Polyprenyl-6-methoxy-1,4-benzoquinone + S-Adenosyl-L-methionine <=> 2-Polyprenyl-3-methyl-6-methoxy-1,4-benzoquinone + S-Adenosyl-L-homocysteine (R08774). Catalysed by demethylmenaquinone methyltransferase / 2-methoxy-6-polyprenyl-1,4-benzoquinol methylase: ubiE.

Modules complete in this genome
- Ubiquinone biosynthesis, prokaryotes, chorismate (+ polyprenyl-PP) => ubiquinol (M00117)
